Clusters of the STRING functional association network
Organism: Cynara cardunculus var. scolymus

Endosome, and Coiled-coil domain-containing protein 90-like: Ccrd_004421, Ccrd_022000, Ccrd_021335, Ccrd_017832, Ccrd_017594, Ccrd_013356, Ccrd_012831, Ccrd_010549, Ccrd_026520, Ccrd_008328, Ccrd_005647
Endosome, and Glycolipid transfer protein (GLTP): Ccrd_021335, Ccrd_017832, Ccrd_017594, Ccrd_013356, Ccrd_026520, Ccrd_005647
Magnesium transporter NIPA, and Coiled-coil domain-containing protein 90-like: Ccrd_004421, Ccrd_022000, Ccrd_012831, Ccrd_010549, Ccrd_008328
Mixed, incl. charged-tRNA amino acid modification, and tRNA N2-guanine methylation: Ccrd_021285, Ccrd_011539, Ccrd_020505, Ccrd_017539, Ccrd_011598
PIP2/PIPL1, and Asparaginase: Ccrd_024707, Ccrd_005476, Ccrd_005477, Ccrd_001494, Ccrd_020327, Ccrd_014956, Ccrd_009782, Ccrd_008847, Ccrd_023475, Ccrd_014955, Ccrd_014954
PIP2/PIPL1, and Protein of unknown function DUF761, plant: Ccrd_020327, Ccrd_014956, Ccrd_009782, Ccrd_014955, Ccrd_014954
Asparaginase, and PIP2/PIPL1: Ccrd_024707, Ccrd_005477, Ccrd_001494, Ccrd_008847, Ccrd_023475
Mixed, incl. DNA glycosylase, and Thaumatin family: Ccrd_025646, Ccrd_025071, Ccrd_024702, Ccrd_008872, Ccrd_008512, Ccrd_008193, Ccrd_007522, Ccrd_005677, Ccrd_004850, Ccrd_002371, Ccrd_002060, Ccrd_001895, Ccrd_001459, Ccrd_001098, Ccrd_000806, Ccrd_000577, Ccrd_022364, Ccrd_021164, Ccrd_019529, Ccrd_019542, Ccrd_019530, Ccrd_019072, Ccrd_018795, Ccrd_017346, Ccrd_017005, Ccrd_015742, Ccrd_015338, Ccrd_013840, Ccrd_013841, Ccrd_013688, Ccrd_013132, Ccrd_012994, Ccrd_011967, Ccrd_010214, Ccrd_009691, Ccrd_006401, Ccrd_004761, Ccrd_002792, Ccrd_001401, Ccrd_000709, Ccrd_022545, Ccrd_019981, Ccrd_019531, Ccrd_018796, Ccrd_018803, Ccrd_018432, Ccrd_018111, Ccrd_017091, Ccrd_015266, Ccrd_014789, Ccrd_014108, Ccrd_013547, Ccrd_012852, Ccrd_011582, Ccrd_006167, Ccrd_004411, Ccrd_019528, Ccrd_016501, Ccrd_015090, Ccrd_013638
Mixed, incl. DNA glycosylase, and Regulation of DNA demethylation: Ccrd_025646, Ccrd_025071, Ccrd_024702, Ccrd_008872, Ccrd_007522, Ccrd_004850, Ccrd_002060, Ccrd_001459, Ccrd_001098, Ccrd_000806, Ccrd_000577, Ccrd_022364, Ccrd_019542, Ccrd_017346, Ccrd_015338, Ccrd_013688, Ccrd_013132, Ccrd_011967, Ccrd_010214, Ccrd_006401, Ccrd_004761, Ccrd_000709, Ccrd_022545, Ccrd_019981, Ccrd_018803, Ccrd_018432, Ccrd_018111, Ccrd_017091, Ccrd_014789, Ccrd_014108, Ccrd_013547, Ccrd_011582, Ccrd_006167, Ccrd_004411, Ccrd_016501, Ccrd_015090, Ccrd_013638
Mixed, incl. Helix-hairpin-helix, base-excision DNA repair, C-terminal, and Regulation of DNA demethylation: Ccrd_025646, Ccrd_025071, Ccrd_024702, Ccrd_008872, Ccrd_007522, Ccrd_004850, Ccrd_002060, Ccrd_001459, Ccrd_000806, Ccrd_022364, Ccrd_019542, Ccrd_017346, Ccrd_015338, Ccrd_013688, Ccrd_013132, Ccrd_011967, Ccrd_010214, Ccrd_006401, Ccrd_004761, Ccrd_022545, Ccrd_019981, Ccrd_018803, Ccrd_018432, Ccrd_018111, Ccrd_017091, Ccrd_014789, Ccrd_014108, Ccrd_013547, Ccrd_011582, Ccrd_016501, Ccrd_015090, Ccrd_013638
Helix-hairpin-helix, base-excision DNA repair, C-terminal, and Regulation of DNA demethylation: Ccrd_025646, Ccrd_024702, Ccrd_008872, Ccrd_007522, Ccrd_004850, Ccrd_000806, Ccrd_019542, Ccrd_015338, Ccrd_013688, Ccrd_013132, Ccrd_011967, Ccrd_010214, Ccrd_022545, Ccrd_017091, Ccrd_014789, Ccrd_014108, Ccrd_016501, Ccrd_013638
Permuted single zf-CXXC unit, and Regulation of DNA demethylation: Ccrd_025646, Ccrd_024702, Ccrd_007522, Ccrd_004850, Ccrd_019542, Ccrd_013688, Ccrd_013132, Ccrd_011967, Ccrd_014789, Ccrd_014108, Ccrd_016501, Ccrd_013638
Histone H3-K18 acetylation, and Permuted single zf-CXXC unit: Ccrd_025646, Ccrd_024702, Ccrd_019542, Ccrd_013132, Ccrd_014789
Permuted single zf-CXXC unit, and SPEAR family: Ccrd_007522, Ccrd_004850, Ccrd_013688, Ccrd_011967, Ccrd_013638
Helix-hairpin-helix, base-excision DNA repair, C-terminal, and HhH-GPD superfamily base excision DNA repair protein: Ccrd_008872, Ccrd_000806, Ccrd_015338, Ccrd_010214, Ccrd_022545, Ccrd_017091
Mostly uncharacterized, incl. PIN domain, and Domain of unknown function DUF629: Ccrd_025071, Ccrd_002060, Ccrd_001459, Ccrd_017346, Ccrd_006401, Ccrd_004761, Ccrd_019981, Ccrd_018803, Ccrd_018432, Ccrd_018111, Ccrd_013547, Ccrd_015090
Mixed, incl. PIN domain, and Domain of unknown function DUF629: Ccrd_002060, Ccrd_004761, Ccrd_018803, Ccrd_013547, Ccrd_015090
Chaperone protein AtJ6-like, and Putative zinc finger in N-recognin (UBR box): Ccrd_001098, Ccrd_000577, Ccrd_000709, Ccrd_006167, Ccrd_004411
Thaumatin family, and Calcium/proton exchanger: Ccrd_008512, Ccrd_008193, Ccrd_005677, Ccrd_002371, Ccrd_001895, Ccrd_021164, Ccrd_019529, Ccrd_019530, Ccrd_019072, Ccrd_018795, Ccrd_017005, Ccrd_015742, Ccrd_013840, Ccrd_013841, Ccrd_012994, Ccrd_009691, Ccrd_002792, Ccrd_001401, Ccrd_019531, Ccrd_018796, Ccrd_015266, Ccrd_012852, Ccrd_019528
Thaumatin family, and Alanine dehydrogenase/PNT, C-terminal domain: Ccrd_008193, Ccrd_005677, Ccrd_002371, Ccrd_001895, Ccrd_019072, Ccrd_018795, Ccrd_017005, Ccrd_015742, Ccrd_013840, Ccrd_013841, Ccrd_012994, Ccrd_001401, Ccrd_018796, Ccrd_012852, Ccrd_019528
Thaumatin family, and Alanine dehydrogenase/PNT, C-terminal domain: Ccrd_008193, Ccrd_002371, Ccrd_001895, Ccrd_013841, Ccrd_012994, Ccrd_001401, Ccrd_012852
Thaumatin, conserved site, and Thaumatin family: Ccrd_005677, Ccrd_019072, Ccrd_018795, Ccrd_015742, Ccrd_013840
Calcium-dependent phospholipid binding, and Calcium/proton exchanger: Ccrd_008512, Ccrd_021164, Ccrd_019530, Ccrd_002792, Ccrd_015266
ISG15 antiviral mechanism, and Initiation factor 4G: Ccrd_026613, Ccrd_025168, Ccrd_024949, Ccrd_024260, Ccrd_025216, Ccrd_024216, Ccrd_008583, Ccrd_006123, Ccrd_005426, Ccrd_004653, Ccrd_004277, Ccrd_000976, Ccrd_023463, Ccrd_023179, Ccrd_022796, Ccrd_021197, Ccrd_020563, Ccrd_015739, Ccrd_013519, Ccrd_013238, Ccrd_011507, Ccrd_010799, Ccrd_010316, Ccrd_024749, Ccrd_007920, Ccrd_007344, Ccrd_000750, Ccrd_023813, Ccrd_000471, Ccrd_023814, Ccrd_023174, Ccrd_020184, Ccrd_009371, Ccrd_024476, Ccrd_008297, Ccrd_006959, Ccrd_009353
Sulfation, and Calcium-binding EGF-like domain: Ccrd_026120, Ccrd_025444, Ccrd_025377, Ccrd_025378, Ccrd_006606, Ccrd_006605, Ccrd_005616, Ccrd_003142, Ccrd_003144, Ccrd_003146, Ccrd_001572, Ccrd_022420, Ccrd_021889, Ccrd_021289, Ccrd_015205, Ccrd_008784, Ccrd_003141, Ccrd_003700, Ccrd_003155, Ccrd_019004
Mixed, incl. Sulfation, and Wall-associated receptor kinase: Ccrd_026120, Ccrd_025377, Ccrd_006606, Ccrd_006605, Ccrd_005616, Ccrd_003144, Ccrd_001572, Ccrd_021889, Ccrd_021289, Ccrd_008784, Ccrd_003700, Ccrd_019004
Mixed, incl. Mucilage extrusion from seed coat, and Beta-galactosidase: Ccrd_026120, Ccrd_005616, Ccrd_021289, Ccrd_008784, Ccrd_003700, Ccrd_019004
ISG15 antiviral mechanism, and Initiation factor 4G: Ccrd_026613, Ccrd_025168, Ccrd_024949, Ccrd_024260, Ccrd_025216, Ccrd_024216, Ccrd_008583, Ccrd_006123, Ccrd_005426, Ccrd_004653, Ccrd_004277, Ccrd_000976, Ccrd_023463, Ccrd_021197, Ccrd_020563, Ccrd_015739, Ccrd_013519, Ccrd_010799, Ccrd_010316, Ccrd_024749, Ccrd_007920, Ccrd_007344, Ccrd_000750, Ccrd_023813, Ccrd_000471, Ccrd_023814, Ccrd_023174, Ccrd_024476, Ccrd_006959, Ccrd_009353
Sulfation, and Calcium-binding EGF-like domain: Ccrd_025444, Ccrd_025378, Ccrd_015205, Ccrd_003141, Ccrd_003155
Mixed, incl. TB2/DP1, HVA22 family, and Sey1/RHD3-like, three-helix bundle domain: Ccrd_026462, Ccrd_024475, Ccrd_024296, Ccrd_007277, Ccrd_006875, Ccrd_004652, Ccrd_003829, Ccrd_003694, Ccrd_002925, Ccrd_002819, Ccrd_002565, Ccrd_002468, Ccrd_001771, Ccrd_023834, Ccrd_022918, Ccrd_022631, Ccrd_022373, Ccrd_021697, Ccrd_019741, Ccrd_017343, Ccrd_016423, Ccrd_016062, Ccrd_015567, Ccrd_015025, Ccrd_014567, Ccrd_014525, Ccrd_011267, Ccrd_011264, Ccrd_011115, Ccrd_010364, Ccrd_009266, Ccrd_026824, Ccrd_007414, Ccrd_000109, Ccrd_019753, Ccrd_019784, Ccrd_019544, Ccrd_018008, Ccrd_016427, Ccrd_015768, Ccrd_015492, Ccrd_013293, Ccrd_011562, Ccrd_010832, Ccrd_017990
Eukaryotic translation initiation factor 4F complex, and ISG15 antiviral mechanism: Ccrd_025168, Ccrd_024949, Ccrd_024260, Ccrd_025216, Ccrd_024216, Ccrd_008583, Ccrd_006123, Ccrd_005426, Ccrd_004653, Ccrd_004277, Ccrd_023463, Ccrd_021197, Ccrd_013519, Ccrd_010799, Ccrd_010316, Ccrd_007920, Ccrd_007344, Ccrd_000750, Ccrd_023813, Ccrd_000471, Ccrd_023814, Ccrd_023174, Ccrd_024476, Ccrd_006959
Mixed, incl. TB2/DP1, HVA22 family, and Sey1/RHD3-like, three-helix bundle domain: Ccrd_024475, Ccrd_024296, Ccrd_003829, Ccrd_003694, Ccrd_002819, Ccrd_001771, Ccrd_023834, Ccrd_022918, Ccrd_021697, Ccrd_019741, Ccrd_016423, Ccrd_015567, Ccrd_015025, Ccrd_014525, Ccrd_011264, Ccrd_011115, Ccrd_009266, Ccrd_026824, Ccrd_007414, Ccrd_019753, Ccrd_019544, Ccrd_016427, Ccrd_015768, Ccrd_015492, Ccrd_013293, Ccrd_010832, Ccrd_017990
Mixed, incl. TB2/DP1, HVA22 family, and Sey1/RHD3-like, three-helix bundle domain: Ccrd_024475, Ccrd_024296, Ccrd_003694, Ccrd_002819, Ccrd_001771, Ccrd_023834, Ccrd_022918, Ccrd_021697, Ccrd_019741, Ccrd_015567, Ccrd_014525, Ccrd_011264, Ccrd_011115, Ccrd_009266, Ccrd_026824, Ccrd_007414, Ccrd_019753, Ccrd_019544, Ccrd_015768, Ccrd_015492, Ccrd_013293, Ccrd_010832
TB2/DP1, HVA22 family, and Lunapark domain: Ccrd_024475, Ccrd_024296, Ccrd_003694, Ccrd_001771, Ccrd_022918, Ccrd_021697, Ccrd_019741, Ccrd_011115, Ccrd_007414, Ccrd_019544, Ccrd_015768, Ccrd_015492, Ccrd_013293, Ccrd_010832
Endoplasmic reticulum tubular network organization, and TB2/DP1, HVA22 family: Ccrd_024296, Ccrd_001771, Ccrd_011115, Ccrd_019544, Ccrd_015768, Ccrd_015492, Ccrd_013293, Ccrd_010832
Cytosolic large ribosomal subunit: Ccrd_008054, Ccrd_008143, Ccrd_006733, Ccrd_004997, Ccrd_002813, Ccrd_000831, Ccrd_022781, Ccrd_021690, Ccrd_020520, Ccrd_017960, Ccrd_015365, Ccrd_014180, Ccrd_011476, Ccrd_009223, Ccrd_009086, Ccrd_008726, Ccrd_007505, Ccrd_003405, Ccrd_022658, Ccrd_021908, Ccrd_021939, Ccrd_016789, Ccrd_015138, Ccrd_013318, Ccrd_013058, Ccrd_005523, Ccrd_016123, Ccrd_012699, Ccrd_010536, Ccrd_009314
Sterol transport protein NPC2-like, and TB2/DP1, HVA22 family: Ccrd_024475, Ccrd_003694, Ccrd_022918, Ccrd_021697, Ccrd_019741, Ccrd_007414
Eukaryotic translation initiation factor 4F complex, and PABC (PABP) domain: Ccrd_025168, Ccrd_024260, Ccrd_025216, Ccrd_024216, Ccrd_008583, Ccrd_006123, Ccrd_005426, Ccrd_004277, Ccrd_023463, Ccrd_021197, Ccrd_010799, Ccrd_007920, Ccrd_007344, Ccrd_000750, Ccrd_000471, Ccrd_023814, Ccrd_023174, Ccrd_006959
Eukaryotic translation initiation factor 4F complex, and PABP, RNA recognition motif 1: Ccrd_023463, Ccrd_021197, Ccrd_010799, Ccrd_000750, Ccrd_000471, Ccrd_006959
Mostly uncharacterized, incl. Nucleoplasmin-like domain, and Arabinosyltransferase RRA1/2/3: Ccrd_007277, Ccrd_002925, Ccrd_022631, Ccrd_022373, Ccrd_017343, Ccrd_016062, Ccrd_014567, Ccrd_011267, Ccrd_010364, Ccrd_000109, Ccrd_018008
